# A6IX92
Organism: Rattus norvegicus (translated from human by orthology)
Identifier: A6IX92

Regulation collected from pathway and interaction resources:
Binding partners, no direction known: A0A0G2JZE6 [HPRD, SPIKE; PMID 16169070]; A0A8I5ZZ85 [HPRD, SPIKE; PMID 16169070]; Chd3 [HPRD, SPIKE; PMID 16169070]; Vim [HPRD, SPIKE; PMID 16169070]